MapMan bin: RNA biosynthesis > RNA polymerase II-dependent transcription > transcription co-activation > SAGA complex > HAT histone acetyltransferase module > component ADA2
Species: Micromonas commoda
Database: MapMan bin assignment (PLAZA 5.0)
Identifier: 15.3.4.3.1.2
Parent bin: RNA biosynthesis > RNA polymerase II-dependent transcription > transcription co-activation > SAGA complex > HAT histone acetyltransferase module

Genes assigned to this bin (1):
- MCO16G685
